Reactions with no subsystem in Ascophyllum nodosum (part 8 of 13)
Subsystem of 16bestgem Ascophyllum nodosum MALE, a genome-scale metabolic model of Ascophyllum nodosum. It holds 1065 reactions and 4010 genes.

577. CrtL-e
   a carotenoid ψ-end group -> a carotenoid ε-end group  (cytosol)
   Genes: A_nodosum_M_contig745_6_1

578. CrtL
   a carotenoid ψ-end group -> a carotenoid β-end group  (cytosol)
   Genes: A_nodosum_M_contig745_6_1

579. tRNA pseudouridine synthase
   mitochondrial tRNA uridine 27/28 -> mitochondrial tRNA pseudouridine 27/28  (cytosol)
   Genes: (A_nodosum_M_contig52_99_2) or (A_nodosum_M_contig564_7_1) or (A_nodosum_M_contig1383_16_2) or (A_nodosum_M_contig1316_17_2)

580. tRNA pseudouridine synthase
   a uridine31 in tRNA -> a pseudouridine31 in tRNA  (cytosol)
   Genes: (A_nodosum_M_contig52_99_2) or (A_nodosum_M_contig564_7_1) or (A_nodosum_M_contig1383_16_2) or (A_nodosum_M_contig1316_17_2)

581. Thg1 (ambiguous)
   5'-phospho-ribonucleotide-[tRNAHis] + ATP + GTP + H2O -> 5'-phospho-guanosine-ribonucleotide-[tRNAHis] + AMP + 2 diphosphate + H+  (cytosol)
   Genes: A_nodosum_M_contig1047_18_1

582. xanthine oxidase (superoxide-forming)
   an organic molecule + H2O + 2 dioxygen -> an alcohol + 2 superoxide + 2 H+  (cytosol)
   Genes: (A_nodosum_M_contig11_62_1 and A_nodosum_M_contig11_59_2) or (A_nodosum_M_contig42_100_1) or (A_nodosum_M_contig11_62_1 and A_nodosum_M_contig11_65_1 and A_nodosum_M_contig11_59_2) or (A_nodosum_M_contig11_66_1) or (A_nodosum_M_contig11_65_1)

583. RXN-12645
   3-dehydrosphinganine + NADPH + H+ -> L-threo-sphinganine + NADP+  (cytosol)
   Genes: (A_nodosum_M_contig1645_5_2 and A_nodosum_M_contig1645_8_1) or (A_nodosum_M_contig1645_5_2)

584. CYP88D6
   β-amyrin + 2 dioxygen + 2 a reduced [NADPH-hemoprotein reductase] -> 11-oxo-β-amyrin + 3 H2O + 2 an oxidized [NADPH-hemoprotein reductase]  (cytosol)
   Genes: (A_nodosum_M_contig215_45_1) or (A_nodosum_M_contig215_45_1 and A_nodosum_M_contig255_19_1 and A_nodosum_M_contig149_12_1 and A_nodosum_M_contig562_2_1) or (A_nodosum_M_contig2467_9_1 and A_nodosum_M_contig255_18_1) or (A_nodosum_M_contig562_2_1) or (A_nodosum_M_contig149_12_1) or (A_nodosum_M_contig255_19_1)

585. RXN-13506
   3 dioxygen + 11-oxo-β-amyrin + 3 a reduced [NADPH-hemoprotein reductase] -> glycyrrhetinate + 3 an oxidized [NADPH-hemoprotein reductase] + 4 H2O + H+  (cytosol)
   Genes: (A_nodosum_M_contig2677_4_1 and A_nodosum_M_contig4412_3_1 and A_nodosum_M_contig1121_1_2 and A_nodosum_M_contig82_67_3 and A_nodosum_M_contig2402_1_4 and A_nodosum_M_contig837_11_1 and A_nodosum_M_contig82_66_2 and A_nodosum_M_contig1734_4_1 and A_nodosum_M_contig2402_1_2 and A_nodosum_M_contig82_72_1 and A_nodosum_M_contig2402_6_1 and A_nodosum_M_contig3118_3_1) or (A_nodosum_M_contig747_3_4)

586. tRNA pseudouridine synthase
   a uridine38/39 in tRNA -> a pseudouridine38/39 in tRNA  (cytosol)
   Genes: (A_nodosum_M_contig1300_9_1) or (A_nodosum_M_contig564_7_1) or (A_nodosum_M_contig1383_16_2) or (A_nodosum_M_contig52_99_2) or (A_nodosum_M_contig1316_17_2) or (A_nodosum_M_contig216_7_2)

587. S-adenosyl-L-methionine:trans-resveratrol 3,5-O-dimethyltransferase
   2 S-adenosyl-L-methionine + trans-resveratrol -> 2 S-adenosyl-L-homocysteine + pterostilbene + 2 H+  (cytosol)
   Genes: A_nodosum_M_contig346_1_2 and A_nodosum_M_contig346_3_1

588. m7GpppN-mRNA hydrolase
   a 5'-(N7-methyl 5'-triphosphoguanosine)-(ribonucleotide)-[mRNA] + H2O -> N7-methylguanosine 5'-diphosphate + a 5'-phosphopurine-[mRNA] + 2 H+  (cytosol)
   Genes: (A_nodosum_M_contig298_31_1) or (A_nodosum_M_contig53_72_1)

589. m7GpppX diphosphatase
   a 5'-(N7-methyl 5'-triphosphoguanosine)-(ribonucleotide)-[mRNA] + H2O -> N7-methylguanosine 5'-phosphate + a diphospho-5'-ribonucleotide-[mRNA] + 2 H+  (cytosol)
   Genes: (A_nodosum_M_contig79_33_1) or (A_nodosum_M_contig260_58_2) or (A_nodosum_M_contig260_58_2 and A_nodosum_M_contig613_14_1) or (A_nodosum_M_contig1131_1_2 and A_nodosum_M_contig808_19_1 and A_nodosum_M_contig808_14_1 and A_nodosum_M_contig50_79_1)

590. (S)-ethylmalonyl-CoA carboxy-lyase (butanoyl-CoA-forming)
   (2S)-ethylmalonyl-CoA + H+ -> butanoyl-CoA + CO2  (cytosol)
   Genes: A_nodosum_M_contig265_35_2

591. 3-isopropylmalate dehydrogenase
   (2R,3S)-3-isopropylmalate + NAD+ -> 4-methyl-2-oxopentanoate + CO2 + NADH  (cytosol)
   Genes: A_nodosum_M_contig492_13_1 and A_nodosum_M_contig9550_3_1

592. 4-methyl-2-oxopentanoate dehydrogenase (lipoamide)
   4-methyl-2-oxopentanoate + a [BCAA dehydrogenase E2 protein] N6-lipoyl-L-lysine + H+ -> a [apo BCAA dehydrogenase E2 protein] N6-S-[3-methylbutanoyl]dihydrolipoyl-L-lysine + CO2  (cytosol)
   Genes: (A_nodosum_M_contig468_24_1) or (A_nodosum_M_contig523_7_1) or (A_nodosum_M_contig312_59_3) or (A_nodosum_M_contig1105_5_1)

593. dihydrolipoyllysine-residue (3-methylbutanoyl)transferase
   3-methylbutanoyl-CoA + an [apo BCAA dehydrogenase E2 protein] N6-dihydrolipoyl-L-lysine <-> a [apo BCAA dehydrogenase E2 protein] N6-S-[3-methylbutanoyl]dihydrolipoyl-L-lysine + CoA  (cytosol)
   Genes: A_nodosum_M_contig312_54_1

594. Sulfur:oxygen oxidoreductase
   dioxygen + H2O + S-sulfanylglutathione -> glutathione + sulfite + 2 H+  (cytosol)
   Genes: A_nodosum_M_contig18_11_2

595. 3-isopropylmalate dehydratase
   (2R,3S)-3-isopropylmalate <-> (2S)-2-isopropylmalate  (cytosol)
   Genes: (A_nodosum_M_contig1065_27_1) or (A_nodosum_M_contig271_3_2) or (A_nodosum_M_contig242_12_2)

596. ent-kaurenoic acid oxidase
   ent-kaur-16-en-19-oate + 3 dioxygen + 3 a reduced [NADPH-hemoprotein reductase] -> gibberellin A12 + 4 H2O + 3 an oxidized [NADPH-hemoprotein reductase] + H+  (cytosol)
   Genes: (A_nodosum_M_contig562_2_1) or (A_nodosum_M_contig215_45_1) or (A_nodosum_M_contig2467_9_1 and A_nodosum_M_contig255_18_1) or (A_nodosum_M_contig149_12_1) or (A_nodosum_M_contig255_19_1) or (A_nodosum_M_contig215_45_1 and A_nodosum_M_contig255_19_1 and A_nodosum_M_contig149_12_1 and A_nodosum_M_contig562_2_1)

597. RXN-13191
   magnesium-protoporphyrin IX 13-monomethyl ester + 3 NADPH + 2 H+ + 3 dioxygen -> 3,8-divinyl protochlorophyllide a + 3 NADP+ + 5 H2O  (cytosol)
   Genes: (A_nodosum_M_contig417_14_1) or (A_nodosum_M_contig308_24_2) or (A_nodosum_M_contig647_8_1 and A_nodosum_M_contig2489_31_1) or (A_nodosum_M_contig647_8_1)

598. RXN1F-72
   3,8-divinyl protochlorophyllide a + NADPH + H+ -> protochlorophyllide a + NADP+  (cytosol)
   Genes: A_nodosum_M_contig186_44_2

599. ATP-dependent ferredoxin:protochlorophyllide-a 7,8-oxidoreductase
   protochlorophyllide a + 2 a reduced ferredoxin [iron-sulfur] cluster + 2 ATP + 2 H2O -> chlorophyllide a + 2 an oxidized ferredoxin [iron-sulfur] cluster + 2 ADP + 2 phosphate  (cytosol)
   Genes: (A_nodosum_M_contig229_31_1 and A_nodosum_M_contig2489_13_1) or (A_nodosum_M_contig2489_40_1)

600. NADPH-protochlorophyllide oxidoreductase
   hν + protochlorophyllide a + NADPH + H+ -> chlorophyllide a + NADP+  (cytosol)
   Genes: (A_nodosum_M_contig1175_15_2) or (A_nodosum_M_contig489_17_1)

601. L-threo-7,8-dihydrobiopterin:NADP+ oxidoreductase
   sepiapterin + NADPH + H+ -> L-threo-7,8-dihydrobiopterin + NADP+  (cytosol)
   Genes: A_nodosum_M_contig4_172_1

602. RXN-13225
   3 S-adenosyl-L-methionine + an N-terminal-(A/S)PK-[protein] -> 3 S-adenosyl-L-homocysteine + an N terminal N,N,N-trimethyl-(A/S)PK-[protein] + 3 H+  (cytosol)
   Genes: A_nodosum_M_contig325_55_1

603. RXN-13226
   2 S-adenosyl-L-methionine + an N-terminal-PPK-[protein] -> 2 S-adenosyl-L-homocysteine + an N terminal N,N-dimethyl-PPK-[protein] + 2 H+  (cytosol)
   Genes: A_nodosum_M_contig325_55_1

604. long-chain fatty acid [acyl-carrier-protein] ligase
   tetradecanoate + a soluble [acyl-carrier protein] + ATP -> a myristoyl-[acp] + AMP + diphosphate  (cytosol)
   Genes: A_nodosum_M_contig2028_25_1

605. phosphatidylglycerophosphatase
   phosphatidylglycerolphosphate (1-oleoyl, 2-palmitoyl) + H2O -> 1-oleoyl-2-palmitoyl-phosphatidylglycerol + phosphate  (cytosol)
   Genes: (A_nodosum_M_contig1163_9_1) or (A_nodosum_M_contig1421_21_1)

606. 15-cis-phytoene synthase
   2 geranylgeranyl diphosphate -> 15-cis-phytoene + 2 diphosphate  (cytosol)
   Genes: (A_nodosum_M_contig168_15_1) or (A_nodosum_M_contig7068_1_1 and A_nodosum_M_contig1821_12_1 and A_nodosum_M_contig2398_18_2 and A_nodosum_M_contig11494_1_1 and A_nodosum_M_contig1291_14_2 and A_nodosum_M_contig2577_18_1) or (A_nodosum_M_contig737_37_1) or (A_nodosum_M_contig737_37_1 and A_nodosum_M_contig3684_15_1) or (A_nodosum_M_contig3684_15_1)

607. 15-cis-phytoene desaturase
   15-cis-phytoene + 2 a plastoquinone -> 9,15,9'-tri-cis-ζ-carotene + 2 a plastoquinol  (cytosol)
   Genes: (A_nodosum_M_contig260_12_1) or (A_nodosum_M_contig27_98_12) or (A_nodosum_M_contig774_8_1)

608. RXN-13334
   a 1-phosphatidyl-1D-myo-inositol 4-phosphate + H2O -> a 1,2-diacyl-sn-glycerol + D-myo-inositol (1,4)-bisphosphate + H+  (cytosol)
   Genes: (A_nodosum_M_contig4_172_1) or (A_nodosum_M_contig22_7_1) or (A_nodosum_M_contig1602_3_7) or (A_nodosum_M_contig1299_2_1)

609. S-Adenosyl-L-methionine:uroporphyrin-III C-methyltransferase
   2 S-adenosyl-L-methionine + uroporphyrinogen-III -> 2 S-adenosyl-L-homocysteine + precorrin-2 + H+  (cytosol)
   Genes: A_nodosum_M_contig1131_6_1

610. eicosapentaenoyl-CoA hydrolase
   (5Z,8Z,11Z,14Z,17Z)-icosapentaenoyl-CoA + H2O -> (5Z,8Z,11Z,14Z,17Z)-icosapentaenoate + CoA + H+  (cytosol)
   Genes: (A_nodosum_M_contig36_56_1) or (A_nodosum_M_contig785_21_1) or (A_nodosum_M_contig420_61_1)

611. rxn11717
   dihomo γ-linolenoyl-CoA + H2O -> di-homo-γ-linolenate + CoA + H+  (cytosol)
   Genes: (A_nodosum_M_contig36_56_1) or (A_nodosum_M_contig785_21_1) or (A_nodosum_M_contig420_61_1)

612. RXN-13507
   lupeol + 3 a reduced [NADPH-hemoprotein reductase] + 3 dioxygen -> betulinate + 3 an oxidized [NADPH-hemoprotein reductase] + 4 H2O + H+  (cytosol)
   Genes: (A_nodosum_M_contig562_2_1) or (A_nodosum_M_contig215_45_1) or (A_nodosum_M_contig2467_9_1 and A_nodosum_M_contig255_18_1) or (A_nodosum_M_contig149_12_1) or (A_nodosum_M_contig255_19_1) or (A_nodosum_M_contig215_45_1 and A_nodosum_M_contig255_19_1 and A_nodosum_M_contig149_12_1 and A_nodosum_M_contig562_2_1)

613. RXN-13508
   α-amyrin + 3 a reduced [NADPH-hemoprotein reductase] + 3 dioxygen -> ursolate + 3 an oxidized [NADPH-hemoprotein reductase] + 4 H2O + H+  (cytosol)
   Genes: (A_nodosum_M_contig215_45_1) or (A_nodosum_M_contig215_45_1 and A_nodosum_M_contig255_19_1 and A_nodosum_M_contig149_12_1 and A_nodosum_M_contig562_2_1) or (A_nodosum_M_contig2467_9_1 and A_nodosum_M_contig255_18_1) or (A_nodosum_M_contig562_2_1) or (A_nodosum_M_contig149_12_1) or (A_nodosum_M_contig255_19_1)

614. RXN-13588
   3 S-adenosyl-L-methionine + [fructose-bisphosphate aldolase]-lysine -> 3 S-adenosyl-L-homocysteine + a [fructose-bisphosphate aldolase]-N6,N6,N6-trimethyl-L-lysine + 3 H+  (cytosol)
   Genes: (A_nodosum_M_contig843_12_2) or (A_nodosum_M_contig652_20_2) or (A_nodosum_M_contig330_12_1)

615. mycophenolic acid O-acyl-glucuronide-ester hydrolase
   mycophenolic acid O-acyl-glucuronide + H2O -> mycophenolate + D-glucopyranuronate + H+  (cytosol)
   Genes: A_nodosum_M_contig446_34_1

616. RXN-13684
   a mercapturate + H2O -> an L-cysteine-S-conjugate + acetate  (cytosol)
   Genes: (A_nodosum_M_contig1887_19_6) or (A_nodosum_M_contig1657_20_1)

617. RXN-13685
   2 an oxidized adrenodoxin + NADPH -> 2 a reduced adrenodoxin + NADP+ + H+  (cytosol)
   Genes: (A_nodosum_M_contig333_38_14) or (A_nodosum_M_contig89_26_2) or (A_nodosum_M_contig1177_15_1) or (A_nodosum_M_contig172_81_1) or (A_nodosum_M_contig10886_1_1)

618. 3-Hydroxy-2-methylpropanoyl-CoA hydrolase
   3-hydroxy-isobutanoyl-CoA + H2O -> 3-hydroxy-isobutanoate + H+ + CoA  (cytosol)
   Genes: A_nodosum_M_contig1081_4_1 and A_nodosum_M_contig171_79_2

619. (R)-2-hydroxybutane-1,2,4-tricarboxylate hydro-lyase [(1R,2S)-1-hydroxybutane-1,2,4-tricarboxylate-forming]
   (2R)-homocitrate -> (1R,2S)-homoisocitrate  (cytosol)
   Genes: (A_nodosum_M_contig242_12_2) or (A_nodosum_M_contig204_47_3)

620. thiol S-methyltransferase
   S-adenosyl-L-methionine + thiobenzoate -> (S)-methyl thiobenzoate + S-adenosyl-L-homocysteine + H+  (cytosol)
   Genes: A_nodosum_M_contig27_27_1

621. thiol S-methyltransferase
   S-adenosyl-L-methionine + thiophenol -> thioanisole + S-adenosyl-L-homocysteine  (cytosol)
   Genes: A_nodosum_M_contig27_27_1

622. thiol S-methyltransferase
   S-adenosyl-L-methionine + furfuryl thiol -> furfuryl methyl sulfide + S-adenosyl-L-homocysteine + H+  (cytosol)
   Genes: A_nodosum_M_contig27_27_1

623. RXN-13961
   a 14α-methylsteroid + 3 dioxygen + 3 a reduced [NADPH-hemoprotein reductase] -> a Δ14steroid + formate + 4 H2O + 3 an oxidized [NADPH-hemoprotein reductase] + H+  (cytosol)
   Genes: A_nodosum_M_contig1587_13_1

624. ADAR1
   H+ + an adenine in double-stranded RNA + H2O -> a hypoxanthine in double-stranded RNA + ammonium  (cytosol)
   Genes: A_nodosum_M_contig1900_7_2

625. ADAR1
   H+ + an adenine37 in tRNAala + H2O <-> a hypoxanthine37 in tRNAala + ammonium  (cytosol)
   Genes: (A_nodosum_M_contig130_99_1 and A_nodosum_M_contig1877_16_2) or (A_nodosum_M_contig1900_7_2) or (A_nodosum_M_contig130_101_1)

626. ADAR1
   H+ + an adenine34 in tRNA + H2O -> a hypoxanthine 34 in tRNAs + ammonium  (cytosol)
   Genes: A_nodosum_M_contig574_5_2

627. RXN-14021
   4-deoxy-β-D-gluc-4-enuronosyl-2-sulfate-(1,3)-N-acetyl-β-D-galactosamine + H2O -> 5-dehydro-4-deoxy-2-O-sulfo-D-glucuronate + N-acetyl-D-galactosamine  (cytosol)
   Genes: (A_nodosum_M_contig144_5_1 and A_nodosum_M_contig7208_1_1 and A_nodosum_M_contig4632_2_1 and A_nodosum_M_contig3880_3_1 and A_nodosum_M_contig144_13_1 and A_nodosum_M_contig1579_4_1 and A_nodosum_M_contig4102_2_1 and A_nodosum_M_contig2091_5_1) or (A_nodosum_M_contig91_8_2)

628. RXN-14024
   a nucleoside triphosphate + 2 H2O -> a nucleoside 5'-monophosphate + 2 phosphate + 2 H+  (cytosol)
   Genes: (A_nodosum_M_contig1198_2_1 and A_nodosum_M_contig1124_5_2) or (A_nodosum_M_contig1771_15_1)

629. aconitate hydratase, putative / citrate hydro-lyase/aconitase, putative
   citrate <-> D-threo-isocitrate  (cytosol)
   Genes: (A_nodosum_M_contig204_47_3) or (A_nodosum_M_contig242_12_2)

630. RXN-14056
   (R)-methylmalonate-semialdehyde <-> (S)-methylmalonate-semialdehyde  (cytosol)

631. Glycerophosphodiester phosphodiesterase (Glycerophosphoglycerol)
   glycerophosphoglycerol + H2O -> glycerol + sn-glycerol 3-phosphate + H+  (cytosol)
   Genes: (A_nodosum_M_contig304_26_1) or (A_nodosum_M_contig4702_1_2 and A_nodosum_M_contig2930_19_1) or (A_nodosum_M_contig806_10_2) or (A_nodosum_M_contig2930_19_1) or (A_nodosum_M_contig1887_16_1) or (A_nodosum_M_contig6673_4_1 and A_nodosum_M_contig266_15_1 and A_nodosum_M_contig1727_2_1 and A_nodosum_M_contig113_19_1) or (A_nodosum_M_contig425_1_1)

632. glycerol-3-phosphate dehydrogenase (ubiquinone-8)
   sn-glycerol 3-phosphate + ubiquinone-8 -> ubiquinol-8 + glycerone phosphate  (cytosol)
   Genes: (A_nodosum_M_contig1659_3_3) or (A_nodosum_M_contig721_17_11) or (A_nodosum_M_contig512_9_1) or (A_nodosum_M_contig870_2_5)

633. RXN-19916
   D-sedoheptulose 1-phosphate <-> glycerone phosphate + D-erythrose  (cytosol)
   Genes: (A_nodosum_M_contig597_17_1 and A_nodosum_M_contig598_35_1) or (A_nodosum_M_contig154_3_1) or (A_nodosum_M_contig597_17_1) or (A_nodosum_M_contig2854_8_2) or (A_nodosum_M_contig1812_9_1) or (A_nodosum_M_contig598_35_1) or (A_nodosum_M_contig534_15_1) or (A_nodosum_M_contig168_15_1) or (A_nodosum_M_contig918_5_4) or (A_nodosum_M_contig333_38_14) or (A_nodosum_M_contig549_14_1) or (A_nodosum_M_contig795_7_1)

634. RXN-21405
   menaquinone-9 + sn-glycerol 3-phosphate -> menaquinol-9 + glycerone phosphate  (cytosol)
   Genes: (A_nodosum_M_contig1659_3_3) or (A_nodosum_M_contig721_17_11) or (A_nodosum_M_contig512_9_1) or (A_nodosum_M_contig870_2_5)

635. sn-glycerol 3-phosphate:ubiquinone oxidoreductase
   ubiquinone-6 + sn-glycerol 3-phosphate -> ubiquinol-6 + glycerone phosphate  (cytosol)
   Genes: (A_nodosum_M_contig1659_3_3) or (A_nodosum_M_contig721_17_11) or (A_nodosum_M_contig512_9_1) or (A_nodosum_M_contig870_2_5)

636. Cytidine 3'-phosphate phosphohydrolase
   H2O + cytidine-3'-monophosphate -> cytidine + phosphate  (cytosol)
   Genes: A_nodosum_M_contig390_28_1

637. GTP:cytidine 5'-phosphotransferase
   cytidine + GTP -> H+ + CMP + GDP  (cytosol)
   Genes: (A_nodosum_M_contig1066_6_2) or (A_nodosum_M_contig1524_8_1) or (A_nodosum_M_contig46_18_1) or (A_nodosum_M_contig345_44_1) or (A_nodosum_M_contig1808_1_1) or (A_nodosum_M_contig8136_3_1 and A_nodosum_M_contig8382_13_1)

638. Uridine 3'-monophosphate phosphohydrolase
   uridine 3'-monophosphate + H2O -> uridine + phosphate  (cytosol)
   Genes: A_nodosum_M_contig390_28_1

639. GTP:uridine 5'-phosphotransferase
   GTP + uridine -> GDP + H+ + UMP  (cytosol)
   Genes: (A_nodosum_M_contig1066_6_2) or (A_nodosum_M_contig1524_8_1) or (A_nodosum_M_contig46_18_1) or (A_nodosum_M_contig345_44_1) or (A_nodosum_M_contig1808_1_1) or (A_nodosum_M_contig8136_3_1 and A_nodosum_M_contig8382_13_1)

640. RXN-14117
   phosphoenolpyruvate + GDP + H+ -> pyruvate + GTP  (cytosol)
   Genes: (A_nodosum_M_contig127_23_2) or (A_nodosum_M_contig2186_15_1) or (A_nodosum_M_contig308_41_1) or (A_nodosum_M_contig226_65_1) or (A_nodosum_M_contig413_31_2)

641. Guanosine 3'-phosphate phosphohydrolase
   guanosine 3'-monophosphate + H2O -> guanosine + phosphate  (cytosol)
   Genes: A_nodosum_M_contig390_28_1

642. 3'-Adenosine monophosphate phosphohydrolase
   adenosine 3'-monophosphate + H2O -> adenosine + phosphate  (cytosol)
   Genes: A_nodosum_M_contig390_28_1

643. RXN-14129
   H+ + 5-fluorocytosine + H2O -> 5-fluorouracil + ammonium  (cytosol)
   Genes: A_nodosum_M_contig154_16_2 and A_nodosum_M_contig574_5_2

644. Glycerophosphodiester phosphodiesterase (Glycerophosphoserine)
   glycerophosphoserine + H2O -> H+ + sn-glycerol 3-phosphate + L-serine  (cytosol)
   Genes: (A_nodosum_M_contig304_26_1) or (A_nodosum_M_contig4702_1_2 and A_nodosum_M_contig2930_19_1) or (A_nodosum_M_contig806_10_2) or (A_nodosum_M_contig2930_19_1) or (A_nodosum_M_contig1887_16_1) or (A_nodosum_M_contig6673_4_1 and A_nodosum_M_contig266_15_1 and A_nodosum_M_contig1727_2_1 and A_nodosum_M_contig113_19_1) or (A_nodosum_M_contig425_1_1)

645. L-serine ammonia-lyase
   L-serine -> pyruvate + ammonium  (cytosol)
   Genes: (A_nodosum_M_contig325_24_4) or (A_nodosum_M_contig262_34_1) or (A_nodosum_M_contig626_15_2) or (A_nodosum_M_contig217_40_1) or (A_nodosum_M_contig587_12_1) or (A_nodosum_M_contig351_39_1 and A_nodosum_M_contig1311_3_1 and A_nodosum_M_contig1311_5_1 and A_nodosum_M_contig854_6_1 and A_nodosum_M_contig8822_6_1 and A_nodosum_M_contig854_9_1)

646. L-Serine hydro-lyase (adding indoleglycerol-phosphate)
   L-serine + (1S,2R)-1-C-(indol-3-yl)glycerol 3-phosphate -> L-tryptophan + H2O + D-glyceraldehyde 3-phosphate  (cytosol)
   Genes: (A_nodosum_M_contig217_40_1) or (A_nodosum_M_contig626_15_2) or (A_nodosum_M_contig28_2_2)

647. 2,5-diamino-6-ribosylamino-4(3H)-pyrimidinone 5'-phosphate reductase (nadph)
   2,5-diamino-6-(5-phospho-D-ribosylamino)pyrimidin-4(3H)-one + NADPH + H+ -> 2,5-diamino-6-(5-phospho-D-ribitylamino)pyrimidin-4(3H)-one + NADP+  (cytosol)
   Genes: A_nodosum_M_contig3742_7_1

648. RXN-14192
   phosphoenolpyruvate + dADP + H+ -> pyruvate + dATP  (cytosol)
   Genes: (A_nodosum_M_contig2186_15_1) or (A_nodosum_M_contig127_23_2) or (A_nodosum_M_contig226_65_1) or (A_nodosum_M_contig308_41_1) or (A_nodosum_M_contig413_31_2)

649. 5-Methylcytosine aminohydrolase
   5-methylcytosine + H2O + H+ -> thymine + ammonium  (cytosol)
   Genes: A_nodosum_M_contig154_16_2 and A_nodosum_M_contig574_5_2

650. RXN-14198
   2 H2O + dCTP -> dCMP + 2 phosphate + 2 H+  (cytosol)
   Genes: A_nodosum_M_contig1198_2_1 and A_nodosum_M_contig1124_5_2

651. RXN-14199
   dUTP + 2 H2O -> dUMP + 2 phosphate + 2 H+  (cytosol)
   Genes: A_nodosum_M_contig1198_2_1 and A_nodosum_M_contig1124_5_2

652. RXN-14200
   dTTP + 2 H2O -> dTMP + 2 phosphate + 2 H+  (cytosol)
   Genes: A_nodosum_M_contig1198_2_1 and A_nodosum_M_contig1124_5_2

653. GTP diphosphohydrolase
   GTP + 2 H2O -> GMP + 2 phosphate + 2 H+  (cytosol)
   Genes: A_nodosum_M_contig1198_2_1 and A_nodosum_M_contig1124_5_2

654. RXN-14207
   phosphoenolpyruvate + dGDP + H+ -> pyruvate + dGTP  (cytosol)
   Genes: (A_nodosum_M_contig2186_15_1) or (A_nodosum_M_contig308_41_1) or (A_nodosum_M_contig127_23_2) or (A_nodosum_M_contig226_65_1) or (A_nodosum_M_contig413_31_2)

655. dGTPase
   H2O + dGTP -> H+ + triphosphate + 2'-deoxyguanosine  (cytosol)
   Genes: A_nodosum_M_contig992_5_1

656. RXN-14208
   dGTP + 2 H2O -> dGMP + 2 phosphate + 2 H+  (cytosol)
   Genes: A_nodosum_M_contig1198_2_1 and A_nodosum_M_contig1124_5_2

657. Nicotinate D-ribonucleotide phosphohydrolase
   β-nicotinate D-ribonucleotide + H2O -> β-D-ribosylnicotinate + phosphate  (cytosol)
   Genes: (A_nodosum_M_contig344_9_1) or (A_nodosum_M_contig213_22_1 and A_nodosum_M_contig9351_1_1) or (A_nodosum_M_contig345_3_2) or (A_nodosum_M_contig6553_2_2) or (A_nodosum_M_contig954_26_5) or (A_nodosum_M_contig461_16_1) or (A_nodosum_M_contig784_62_2 and A_nodosum_M_contig664_30_3 and A_nodosum_M_contig784_63_1)

658. 5-amino-4-imidazolecarboxamide phosphoribosyltransferase
   5-amino-4-imidazolecarboxyamide + 5-phospho-α-D-ribose 1-diphosphate -> 5-amino-1-(5-phospho-D-ribosyl)imidazole-4-carboxamide + diphosphate  (cytosol)
   Genes: A_nodosum_M_contig17_39_1

659. RXN-14283
   maltoheptaose + H2O -> maltohexaose + D-glucopyranose  (cytosol)
   Genes: (A_nodosum_M_contig1054_14_4 and A_nodosum_M_contig684_1_1) or (A_nodosum_M_contig799_40_2) or (A_nodosum_M_contig33_52_2)

660. Maltodextrin glucosidase (maltohexaose)
   maltohexaose + H2O -> maltopentaose + D-glucopyranose  (cytosol)
   Genes: (A_nodosum_M_contig1054_14_4 and A_nodosum_M_contig684_1_1) or (A_nodosum_M_contig799_40_2) or (A_nodosum_M_contig33_52_2)

661. RXN-14341
   a peptide with an internal Lys-Lys bond + H2O -> a peptide with L-lysine-L-lysine at the C-terminal + a peptide  (cytosol)
   Genes: (A_nodosum_M_contig2508_1_5 and A_nodosum_M_contig2508_2_1) or (A_nodosum_M_contig11_119_1) or (A_nodosum_M_contig293_14_1) or (A_nodosum_M_contig992_6_1) or (A_nodosum_M_contig847_3_1) or (A_nodosum_M_contig35_96_2) or (A_nodosum_M_contig1136_15_1 and A_nodosum_M_contig1341_5_1 and A_nodosum_M_contig238_8_1)

662. RXN-14342
   a peptide with an internal L-Lys-L-Arg motif + H2O -> a peptide with lysine-arginine at the C-terminal + a peptide  (cytosol)
   Genes: (A_nodosum_M_contig2508_1_5 and A_nodosum_M_contig2508_2_1) or (A_nodosum_M_contig11_119_1) or (A_nodosum_M_contig293_14_1) or (A_nodosum_M_contig992_6_1) or (A_nodosum_M_contig847_3_1) or (A_nodosum_M_contig35_96_2) or (A_nodosum_M_contig1136_15_1 and A_nodosum_M_contig1341_5_1 and A_nodosum_M_contig238_8_1)

663. RXN-14370
   p-nitrophenyl-α-D-glucuronide + H2O -> D-glucopyranuronate + 4-nitrophenol + H+  (cytosol)
   Genes: A_nodosum_M_contig4305_9_1

664. rxn02265
   preuroporphyrinogen -> uroporphyrinogen-I + H2O  (cytosol)

665. Uroporphyrinogen I carboxy-lyase
   uroporphyrinogen-I + 4 H+ -> coproporphyrinogen I + 4 CO2  (cytosol)
   Genes: (A_nodosum_M_contig515_6_1) or (A_nodosum_M_contig515_11_1) or (A_nodosum_M_contig4_145_2) or (A_nodosum_M_contig1_49_2)

666. RXN-14455
   Cu+ [cytosol] + ATP [cytosol] + H2O [cytosol] -> Cu+ [extracellular] + ADP [cytosol] + phosphate [cytosol] + H+ [cytosol]
   Genes: (A_nodosum_M_contig828_5_15) or (A_nodosum_M_contig155_26_1 and A_nodosum_M_contig155_18_14) or (A_nodosum_M_contig3389_1_1) or (A_nodosum_M_contig811_5_1) or (A_nodosum_M_contig721_28_2) or (A_nodosum_M_contig155_26_1) or (A_nodosum_M_contig155_18_14)

667. RXN-14503
   aldehydo-D-xylose <-> D-xylopyranose  (cytosol)

668. D-xylose:NADP+ 1-oxidoreductase
   D-xylopyranose + NADP+ <-> D-xylono-1,5-lactone + NADPH + H+  (cytosol)
   Genes: (A_nodosum_M_contig51_41_7) or (A_nodosum_M_contig417_9_2) or (A_nodosum_M_contig71_38_3)

669. RXN-22817
   D-Xylf <-> D-xylopyranose  (cytosol)

670. RXN-14549
   S-adenosyl-L-methionine + adenine2142 in 25S rRNA -> N1-methyladenine2142 in 25S rRNA + S-adenosyl-L-homocysteine + H+  (cytosol)
   Genes: A_nodosum_M_contig30_47_1

671. RXN-14550
   S-adenosyl-L-methionine + adenine645 in 25S rRNA -> N1-methyladenine645 in 25S rRNA + S-adenosyl-L-homocysteine + H+  (cytosol)
   Genes: A_nodosum_M_contig1428_6_1

672. RXN-14727
   propionamide + H2O -> propanoate + ammonium  (cytosol)
   Genes: (A_nodosum_M_contig312_16_4 and A_nodosum_M_contig828_8_2 and A_nodosum_M_contig828_11_3) or (A_nodosum_M_contig205_23_1) or (A_nodosum_M_contig2461_3_2) or (A_nodosum_M_contig480_28_2)

673. Acetamide amidohydrolase
   H2O + acetamide -> acetate + ammonium  (cytosol)
   Genes: (A_nodosum_M_contig312_16_4 and A_nodosum_M_contig828_8_2 and A_nodosum_M_contig828_11_3) or (A_nodosum_M_contig205_23_1) or (A_nodosum_M_contig2461_3_2) or (A_nodosum_M_contig480_28_2)

674. RXN-14744
   testosterone + 3 a reduced [NADPH-hemoprotein reductase] + 3 dioxygen -> 17β-estradiol + 3 an oxidized [NADPH-hemoprotein reductase] + 4 H2O + formate + H+  (cytosol)
   Genes: (A_nodosum_M_contig315_22_1 and A_nodosum_M_contig315_20_1) or (A_nodosum_M_contig315_20_1)

675. RXN-14746
   androstenedione + 3 a reduced [NADPH-hemoprotein reductase] + 3 dioxygen -> estrone + 3 an oxidized [NADPH-hemoprotein reductase] + 4 H2O + formate + H+  (cytosol)
   Genes: (A_nodosum_M_contig315_22_1 and A_nodosum_M_contig315_20_1) or (A_nodosum_M_contig315_20_1)

676. RXN-14904
   α-D-ribofuranose <-> β-D-ribofuranose  (cytosol)

677. ribose pyranase
   β-D-ribofuranose <-> aldehydo-D-ribose  (cytosol)

678. RXN-14883
   aldehydo-D-ribose <-> D-ribopyranose  (cytosol)

679. RXN-14906
   ATP + a [protein]-L-threonine -> ADP + a [protein] L-threonine phosphate + H+  (cytosol)
   Genes: (A_nodosum_M_contig144_31_5) or (A_nodosum_M_contig103_65_2) or (A_nodosum_M_contig74_23_2) or (A_nodosum_M_contig1296_11_1) or (A_nodosum_M_contig59_43_3) or (A_nodosum_M_contig774_15_2) or (A_nodosum_M_contig251_5_3) or (A_nodosum_M_contig281_6_1) or (A_nodosum_M_contig2495_6_1) or (A_nodosum_M_contig1488_8_3) or (A_nodosum_M_contig192_27_1 and A_nodosum_M_contig192_29_1 and A_nodosum_M_contig7509_1_1) or (A_nodosum_M_contig11_26_2) or (A_nodosum_M_contig1611_8_1) or (A_nodosum_M_contig472_12_2 and A_nodosum_M_contig1498_10_1) or (A_nodosum_M_contig1602_1_1 and A_nodosum_M_contig183_1_1) or (A_nodosum_M_contig223_63_1 and A_nodosum_M_contig809_20_1) or (A_nodosum_M_contig11_43_1) or (A_nodosum_M_contig704_23_2) or (A_nodosum_M_contig3_32_1) or (A_nodosum_M_contig59_104_1) or (A_nodosum_M_contig363_7_5) or (A_nodosum_M_contig1413_4_1) or (A_nodosum_M_contig1380_12_3 and A_nodosum_M_contig161_33_8)

680. RXN0-1241
   S-adenosyl-L-methionine + a [release factor]-L-glutamine -> a [release factor]-N5-methyl-L-glutamine + S-adenosyl-L-homocysteine + H+  (cytosol)
   Genes: (A_nodosum_M_contig236_28_1) or (A_nodosum_M_contig806_18_1) or (A_nodosum_M_contig123_73_1) or (A_nodosum_M_contig419_2_1) or (A_nodosum_M_contig123_71_1 and A_nodosum_M_contig123_73_1) or (A_nodosum_M_contig304_32_2) or (A_nodosum_M_contig123_71_1)

681. D-aminoacyl-tRNA deacylase
   a D-aminoacyl-[tRNA] + H2O -> a D-amino acid + an uncharged tRNA + H+  (cytosol)
   Genes: (A_nodosum_M_contig83_52_1) or (A_nodosum_M_contig4001_4_1)

682. RXN-15120
   S-adenosyl-L-methionine + an N-terminal-(A/S/P)PK-[protein] -> S-adenosyl-L-homocysteine + an N-terminal-N-methyl-(A/S/P)PK-[protein] + H+  (cytosol)
   Genes: A_nodosum_M_contig325_55_1

683. RXN-15306
   S-adenosyl-L-methionine + 2,7-dihydroxy-5-methyl-1-naphthoate -> S-adenosyl-L-homocysteine + 2-hydroxy-7-methoxy-5-methyl-1-naphthoate + H+  (cytosol)
   Genes: (A_nodosum_M_contig1223_8_1) or (A_nodosum_M_contig10_109_1)

684. glucose-6-phosphatase
   α-D-glucose 6-phosphate + H2O -> α-D-glucopyranose + phosphate  (cytosol)
   Genes: A_nodosum_M_contig98_13_2

685. (1->4)-alpha-D-glucan:(1->4)-alpha-D-glucan 4-alpha-D-glycosyltransferase
   a long-linear α-D-glucan + α-D-glucopyranose <-> 2 a short 1,4-α-D-glucan  (cytosol)
   Genes: A_nodosum_M_contig3453_2_1

686. RXN-15565
   an [E1 ubiquitin-activating enzyme]-S-ubiquitinyl-L-cysteine + an N-terminal amino acyl-[protein] -> an N-terminal-monoubiquitinyl-[protein] + an [E1 ubiquitin-activating enzyme]-L-cysteine + H+  (cytosol)
   Genes: (A_nodosum_M_contig1148_34_1) or (A_nodosum_M_contig123_71_1 and A_nodosum_M_contig123_73_1) or (A_nodosum_M_contig610_26_1) or (A_nodosum_M_contig610_26_1 and A_nodosum_M_contig123_71_1 and A_nodosum_M_contig123_73_1) or (A_nodosum_M_contig123_73_1) or (A_nodosum_M_contig123_71_1)

687. RXN-16302
   an [E1 ubiquitin-activating enzyme]-S-ubiquitinyl-L-cysteine + a [protein]-L-lysine <-> an [E1 ubiquitin-activating enzyme]-L-cysteine + H+ + a [protein]-N6-monoubiquitinyl-L-lysine  (cytosol)
   Genes: (A_nodosum_M_contig5054_1_1) or (A_nodosum_M_contig3185_1_1)

688. isopeptidase
   a [protein]-N6-monoubiquitinyl-L-lysine + H2O -> a [protein]-L-lysine + a [ubiquitin] C-terminal glycine  (cytosol)
   Genes: (A_nodosum_M_contig3250_4_1) or (A_nodosum_M_contig5685_7_1 and A_nodosum_M_contig116_48_5 and A_nodosum_M_contig4542_3_1 and A_nodosum_M_contig971_12_2 and A_nodosum_M_contig3818_7_1 and A_nodosum_M_contig4131_9_1 and A_nodosum_M_contig360_34_2 and A_nodosum_M_contig971_21_1 and A_nodosum_M_contig116_54_1 and A_nodosum_M_contig577_18_3 and A_nodosum_M_contig828_18_7) or (A_nodosum_M_contig378_9_6) or (A_nodosum_M_contig340_17_1) or (A_nodosum_M_contig3364_8_1) or (A_nodosum_M_contig407_18_1) or (A_nodosum_M_contig2425_2_6) or (A_nodosum_M_contig799_31_116) or (A_nodosum_M_contig29_49_1 and A_nodosum_M_contig709_9_1) or (A_nodosum_M_contig2615_5_2) or (A_nodosum_M_contig1065_35_1) or (A_nodosum_M_contig1243_1_22) or (A_nodosum_M_contig1645_24_1) or (A_nodosum_M_contig13_25_2) or (A_nodosum_M_contig797_18_2) or (A_nodosum_M_contig246_5_1 and A_nodosum_M_contig1269_6_1) or (A_nodosum_M_contig804_28_735) or (A_nodosum_M_contig1047_3_3) or (A_nodosum_M_contig15_159_1) or (A_nodosum_M_contig341_60_1 and A_nodosum_M_contig6689_17_1 and A_nodosum_M_contig5005_9_1 and A_nodosum_M_contig8002_2_1 and A_nodosum_M_contig6218_3_3) or (A_nodosum_M_contig1_136_5 and A_nodosum_M_contig1263_19_1) or (A_nodosum_M_contig533_5_1) or (A_nodosum_M_contig260_58_2) or (A_nodosum_M_contig172_2_11) or (A_nodosum_M_contig573_29_1) or (A_nodosum_M_contig5287_4_1) or (A_nodosum_M_contig260_32_55) or (A_nodosum_M_contig666_5_1) or (A_nodosum_M_contig895_48_1) or (A_nodosum_M_contig2028_13_6) or (A_nodosum_M_contig341_64_1) or (A_nodosum_M_contig3759_2_1) or (A_nodosum_M_contig326_9_1) or (A_nodosum_M_contig588_15_1) or (A_nodosum_M_contig42_51_1) or (A_nodosum_M_contig917_6_2) or (A_nodosum_M_contig3574_15_5) or (A_nodosum_M_contig3439_4_2) or (A_nodosum_M_contig326_12_1) or (A_nodosum_M_contig227_33_1) or (A_nodosum_M_contig11_56_1 and A_nodosum_M_contig8689_1_1 and A_nodosum_M_contig11_55_1 and A_nodosum_M_contig5160_5_1 and A_nodosum_M_contig9420_1_1 and A_nodosum_M_contig1209_17_1 and A_nodosum_M_contig2429_6_1 and A_nodosum_M_contig8689_2_1 and A_nodosum_M_contig2429_7_1 and A_nodosum_M_contig2429_5_1 and A_nodosum_M_contig471_4_1 and A_nodosum_M_contig5160_4_1 and A_nodosum_M_contig875_29_1 and A_nodosum_M_contig119_18_16 and A_nodosum_M_contig11_131_1 and A_nodosum_M_contig10100_3_1) or (A_nodosum_M_contig2463_7_1) or (A_nodosum_M_contig1316_17_2) or (A_nodosum_M_contig33_28_1) or (A_nodosum_M_contig4556_1_1) or (A_nodosum_M_contig326_10_1) or (A_nodosum_M_contig12_122_1) or (A_nodosum_M_contig1306_42_6) or (A_nodosum_M_contig8267_4_1 and A_nodosum_M_contig548_25_1 and A_nodosum_M_contig1022_34_1) or (A_nodosum_M_contig2249_9_1) or (A_nodosum_M_contig120_1_47) or (A_nodosum_M_contig2557_2_1) or (A_nodosum_M_contig497_20_36) or (A_nodosum_M_contig3126_7_5) or (A_nodosum_M_contig3_83_1) or (A_nodosum_M_contig75_28_9) or (A_nodosum_M_contig628_34_1) or (A_nodosum_M_contig6366_11_1) or (A_nodosum_M_contig917_6_2 and A_nodosum_M_contig10097_4_1) or (A_nodosum_M_contig5005_22_1) or (A_nodosum_M_contig3574_16_1 and A_nodosum_M_contig3574_15_5) or (A_nodosum_M_contig828_18_10 and A_nodosum_M_contig4131_12_1 and A_nodosum_M_contig8881_1_1 and A_nodosum_M_contig116_48_1) or (A_nodosum_M_contig364_13_1) or (A_nodosum_M_contig119_18_16 and A_nodosum_M_contig2429_6_1 and A_nodosum_M_contig875_29_1 and A_nodosum_M_contig11_55_1) or (A_nodosum_M_contig1_136_5) or (A_nodosum_M_contig1975_7_19) or (A_nodosum_M_contig7785_1_2 and A_nodosum_M_contig7889_1_1) or (A_nodosum_M_contig997_24_2) or (A_nodosum_M_contig61_18_1) or (A_nodosum_M_contig1263_19_1) or (A_nodosum_M_contig686_16_1 and A_nodosum_M_contig709_8_1 and A_nodosum_M_contig2005_2_3 and A_nodosum_M_contig2838_17_3) or (A_nodosum_M_contig10_120_1) or (A_nodosum_M_contig4131_10_1) or (A_nodosum_M_contig2028_13_6 and A_nodosum_M_contig3250_4_1) or (A_nodosum_M_contig326_11_1 and A_nodosum_M_contig326_12_1) or (A_nodosum_M_contig1269_6_1) or (A_nodosum_M_contig954_31_1) or (A_nodosum_M_contig193_33_1) or (A_nodosum_M_contig1209_17_1) or (A_nodosum_M_contig10097_4_1) or (A_nodosum_M_contig326_11_1) or (A_nodosum_M_contig10100_1_1 and A_nodosum_M_contig471_8_1) or (A_nodosum_M_contig199_85_4) or (A_nodosum_M_contig11_131_1) or (A_nodosum_M_contig577_25_1) or (A_nodosum_M_contig2125_4_1 and A_nodosum_M_contig262_68_1 and A_nodosum_M_contig8103_1_3 and A_nodosum_M_contig12_122_1 and A_nodosum_M_contig5_132_1) or (A_nodosum_M_contig341_60_1 and A_nodosum_M_contig5005_22_1 and A_nodosum_M_contig51_33_1 and A_nodosum_M_contig341_64_1 and A_nodosum_M_contig51_4_1 and A_nodosum_M_contig51_15_2 and A_nodosum_M_contig14256_1_1 and A_nodosum_M_contig6689_17_1 and A_nodosum_M_contig5005_9_1 and A_nodosum_M_contig8002_2_1 and A_nodosum_M_contig6689_15_1 and A_nodosum_M_contig6218_3_3) or (A_nodosum_M_contig1820_1_1 and A_nodosum_M_contig408_2_1 and A_nodosum_M_contig1820_6_5 and A_nodosum_M_contig408_1_1) or (A_nodosum_M_contig51_33_1 and A_nodosum_M_contig51_15_2 and A_nodosum_M_contig6689_15_1) or (A_nodosum_M_contig42_55_1 and A_nodosum_M_contig42_54_1) or (A_nodosum_M_contig8689_1_1 and A_nodosum_M_contig1209_17_1 and A_nodosum_M_contig2429_5_1 and A_nodosum_M_contig2429_6_1 and A_nodosum_M_contig471_4_1 and A_nodosum_M_contig5160_4_1 and A_nodosum_M_contig875_29_1 and A_nodosum_M_contig10100_3_1 and A_nodosum_M_contig119_18_16 and A_nodosum_M_contig11_55_1) or (A_nodosum_M_contig1049_25_1) or (A_nodosum_M_contig7753_10_2 and A_nodosum_M_contig2005_9_1 and A_nodosum_M_contig3210_2_1 and A_nodosum_M_contig4791_1_1) or (A_nodosum_M_contig1656_1_9) or (A_nodosum_M_contig8863_1_1) or (A_nodosum_M_contig246_54_1) or (A_nodosum_M_contig1265_11_1 and A_nodosum_M_contig13346_1_1 and A_nodosum_M_contig654_14_3 and A_nodosum_M_contig8547_1_1 and A_nodosum_M_contig7114_1_1) or (A_nodosum_M_contig80_86_1) or (A_nodosum_M_contig709_8_1 and A_nodosum_M_contig29_49_1 and A_nodosum_M_contig2005_2_3 and A_nodosum_M_contig709_9_1 and A_nodosum_M_contig2838_17_3 and A_nodosum_M_contig8432_5_1 and A_nodosum_M_contig127_91_1 and A_nodosum_M_contig686_16_1 and A_nodosum_M_contig2847_9_1 and A_nodosum_M_contig5031_6_1 and A_nodosum_M_contig4792_5_1 and A_nodosum_M_contig895_21_1) or (A_nodosum_M_contig393_13_1) or (A_nodosum_M_contig1485_8_1) or (A_nodosum_M_contig4_209_1) or (A_nodosum_M_contig2125_4_1 and A_nodosum_M_contig8103_1_3) or (A_nodosum_M_contig331_41_1 and A_nodosum_M_contig331_37_1) or (A_nodosum_M_contig61_18_1 and A_nodosum_M_contig497_20_36) or (A_nodosum_M_contig776_21_4) or (A_nodosum_M_contig801_11_1) or (A_nodosum_M_contig1052_30_4) or (A_nodosum_M_contig150_35_2) or (A_nodosum_M_contig933_15_1) or (A_nodosum_M_contig286_1_2) or (A_nodosum_M_contig2442_3_1) or (A_nodosum_M_contig4_116_3) or (A_nodosum_M_contig260_58_2 and A_nodosum_M_contig613_14_1) or (A_nodosum_M_contig11_56_1 and A_nodosum_M_contig5160_5_1 and A_nodosum_M_contig9420_1_1 and A_nodosum_M_contig8689_2_1 and A_nodosum_M_contig2429_7_1 and A_nodosum_M_contig11_131_1) or (A_nodosum_M_contig6613_1_1 and A_nodosum_M_contig3456_8_6) or (A_nodosum_M_contig303_17_1) or (A_nodosum_M_contig303_19_1) or (A_nodosum_M_contig577_16_1) or (A_nodosum_M_contig303_42_1) or (A_nodosum_M_contig1823_7_1) or (A_nodosum_M_contig6477_1_1) or (A_nodosum_M_contig4792_8_1) or (A_nodosum_M_contig9420_6_1) or (A_nodosum_M_contig4529_7_1) or (A_nodosum_M_contig407_9_2) or (A_nodosum_M_contig3156_12_1) or (A_nodosum_M_contig11339_1_1) or (A_nodosum_M_contig3818_9_1) or (A_nodosum_M_contig471_3_1) or (A_nodosum_M_contig3818_8_1) or (A_nodosum_M_contig75_16_1) or (A_nodosum_M_contig9854_1_1) or (A_nodosum_M_contig263_3_1) or (A_nodosum_M_contig5031_2_1) or (A_nodosum_M_contig2727_14_2) or (A_nodosum_M_contig113_106_3) or (A_nodosum_M_contig4754_6_2) or (A_nodosum_M_contig5619_1_1) or (A_nodosum_M_contig127_89_1) or (A_nodosum_M_contig9173_2_1)